Peptidoglycan biosynthesis - Blautia hansenii
KEGG pathway bhan00550
Organism: Blautia hansenii (Prokaryotes > Bacteria > Clostridia > Blautia)
The steps and any description are KEGG's general ones. This genome's genes are matched to them by orthology.
Class: Metabolism > Glycan biosynthesis and metabolism

Peptidoglycan is a macromolecule made of long aminosugar strands cross-linked by short peptides. It forms the cell wall in bacteria surrounding the cytoplasmic membrane. The glycan strands are typically comprised of repeating N-acetylglucosamine (GlcNAc) and N-acetylmuramic acid (MurNAc) disaccharides. Each MurNAc is linked to a peptide of three to five amino acid residues. Disaccharide subunits are first assembled on the cytoplasmic side of the bacterial membrane on a polyisoprenoid anchor (lipid I and II). Polymerization of disaccharide subunits by transglycosylases and cross-linking of glycan strands by transpeptidases occur on the other side of the membrane. Bacterial cell wall biosynthesis inhibitors form a major class of antibiotics.

Reactions:
  UDP-N-acetyl-alpha-D-glucosamine => UDP-N-acetyl-3-(1-carboxyvinyl)-D-glucosamine. Phosphoenolpyruvate + UDP-N-acetyl-alpha-D-glucosamine <=> UDP-N-acetyl-3-(1-carboxyvinyl)-D-glucosamine + Orthophosphate (R00660, EC 2.5.1.7). Catalysed by UDP-N-acetylglucosamine 1-carboxyvinyltransferase: CGC63_00640, murA (CGC63_05345).
  UDP-N-acetyl-3-(1-carboxyvinyl)-D-glucosamine => UDP-N-acetylmuramate. UDP-N-acetylmuramate + NAD+ <=> UDP-N-acetyl-3-(1-carboxyvinyl)-D-glucosamine + NADH + H+ (R03191, EC 1.3.1.98). Catalysed by UDP-N-acetylmuramate dehydrogenase: CGC63_12870.
  UDP-N-acetylmuramate => UDP-N-acetylmuramoyl-L-alanine. ATP + UDP-N-acetylmuramate + L-Alanine <=> ADP + Orthophosphate + UDP-N-acetylmuramoyl-L-alanine (R03193, EC 6.3.2.8). Catalysed by UDP-N-acetylmuramate--alanine ligase: CGC63_14235.
  UDP-N-acetylmuramoyl-L-alanine => UDP-N-acetylmuramoyl-L-alanyl-D-glutamate. ATP + UDP-N-acetylmuramoyl-L-alanine + D-Glutamate <=> ADP + Orthophosphate + UDP-N-acetylmuramoyl-L-alanyl-D-glutamate (R02783, EC 6.3.2.9). Catalysed by UDP-N-acetylmuramoylalanine--D-glutamate ligase: murD (CGC63_05335).
  UDP-N-acetylmuramoyl-L-alanyl-gamma-D-glutamyl-L-lysine + D-Alanyl-D-alanine => UDPMurNAc(oyl-L-Ala-D-gamma-Glu-L-Lys-D-Ala-D-Ala). ATP + UDP-N-acetylmuramoyl-L-alanyl-gamma-D-glutamyl-L-lysine + D-Alanyl-D-alanine <=> ADP + Orthophosphate + UDPMurNAc(oyl-L-Ala-D-gamma-Glu-L-Lys-D-Ala-D-Ala) (R04573, EC 6.3.2.10). Catalysed by UDP-N-acetylmuramoyl-tripeptide--D-alanyl-D-alanine ligase: CGC63_01725.
  UDPMurNAc(oyl-L-Ala-D-gamma-Glu-L-Lys-D-Ala-D-Ala) + di-trans,poly-cis-Undecaprenyl phosphate => MurAc(oyl-L-Ala-D-gamma-Glu-L-Lys-D-Ala-D-Ala)-diphospho-undecaprenol. UDPMurNAc(oyl-L-Ala-D-gamma-Glu-L-Lys-D-Ala-D-Ala) + di-trans,poly-cis-Undecaprenyl phosphate <=> UMP + MurAc(oyl-L-Ala-D-gamma-Glu-L-Lys-D-Ala-D-Ala)-diphospho-undecaprenol (R05629, EC 2.7.8.13). Catalysed by phospho-N-acetylmuramoyl-pentapeptide-transferase: CGC63_05330.
  MurAc(oyl-L-Ala-D-gamma-Glu-L-Lys-D-Ala-D-Ala)-diphospho-undecaprenol => Undecaprenyl-diphospho-N-acetylmuramoyl-(N-acetylglucosamine)-L-alanyl-gamma-D-glutamyl-L-lysyl-D-alanyl-D-alanine. MurAc(oyl-L-Ala-D-gamma-Glu-L-Lys-D-Ala-D-Ala)-diphospho-undecaprenol + UDP-N-acetyl-alpha-D-glucosamine <=> Undecaprenyl-diphospho-N-acetylmuramoyl-(N-acetylglucosamine)-L-alanyl-gamma-D-glutamyl-L-lysyl-D-alanyl-D-alanine + UDP (R05662, EC 2.4.1.227). Catalysed by UDP-N-acetylglucosamine--N-acetylmuramyl-(pentapeptide) pyrophosphoryl-undecaprenol N-acetylglucosamine transferase: CGC63_13710.
  Undecaprenyl-diphospho-N-acetylmuramoyl-(N-acetylglucosamine)-L-alanyl-gamma-D-glutamyl-L-lysyl-D-alanyl-D-alanine => Undecaprenyl-diphospho-N-acetylmuramoyl-(N-acetylglucosamine)-L-alanyl-D-isoglutaminyl-L-lysyl-D-alanyl-D-alanine. ATP + Undecaprenyl-diphospho-N-acetylmuramoyl-(N-acetylglucosamine)-L-alanyl-gamma-D-glutamyl-L-lysyl-D-alanyl-D-alanine + Ammonia <=> ADP + Orthophosphate + Undecaprenyl-diphospho-N-acetylmuramoyl-(N-acetylglucosamine)-L-alanyl-D-isoglutaminyl-L-lysyl-D-alanyl-D-alanine (R05030, EC 6.3.5.13). Catalysed by lipid II isoglutaminyl synthase (glutamine-hydrolysing): CGC63_13230; lipid II isoglutaminyl synthase (glutamine-hydrolysing): CGC63_13225.
  UDP-N-acetylmuramoyl-L-alanyl-D-glutamate => UDP-N-acetylmuramoyl-L-alanyl-gamma-D-glutamyl-meso-2,6-diaminopimelate. ATP + UDP-N-acetylmuramoyl-L-alanyl-D-glutamate + meso-2,6-Diaminoheptanedioate <=> ADP + Orthophosphate + UDP-N-acetylmuramoyl-L-alanyl-gamma-D-glutamyl-meso-2,6-diaminopimelate (R02788, EC 6.3.2.13). Catalysed by UDP-N-acetylmuramoyl-L-alanyl-D-glutamate--2,6-diaminopimelate ligase: CGC63_11005.
  UDP-N-acetylmuramoyl-L-alanyl-gamma-D-glutamyl-meso-2,6-diaminopimelate + D-Alanyl-D-alanine => UDP-N-acetylmuramoyl-L-alanyl-D-glutamyl-6-carboxy-L-lysyl-D-alanyl-D-alanine. ATP + UDP-N-acetylmuramoyl-L-alanyl-gamma-D-glutamyl-meso-2,6-diaminopimelate + D-Alanyl-D-alanine <=> ADP + Orthophosphate + UDP-N-acetylmuramoyl-L-alanyl-D-glutamyl-6-carboxy-L-lysyl-D-alanyl-D-alanine (R04617, EC 6.3.2.10). Catalysed by UDP-N-acetylmuramoyl-tripeptide--D-alanyl-D-alanine ligase: CGC63_01725.
  UDP-N-acetylmuramoyl-L-alanyl-D-glutamyl-6-carboxy-L-lysyl-D-alanyl-D-alanine + di-trans,poly-cis-Undecaprenyl phosphate => Undecaprenyl-diphospho-N-acetylmuramoyl-L-alanyl-D-glutamyl-meso-2,6-diaminopimeloyl-D-alanyl-D-alanine. UDP-N-acetylmuramoyl-L-alanyl-D-glutamyl-6-carboxy-L-lysyl-D-alanyl-D-alanine + di-trans,poly-cis-Undecaprenyl phosphate <=> UMP + Undecaprenyl-diphospho-N-acetylmuramoyl-L-alanyl-D-glutamyl-meso-2,6-diaminopimeloyl-D-alanyl-D-alanine (R05630, EC 2.7.8.13). Catalysed by phospho-N-acetylmuramoyl-pentapeptide-transferase: CGC63_05330.
  Undecaprenyl-diphospho-N-acetylmuramoyl-L-alanyl-D-glutamyl-meso-2,6-diaminopimeloyl-D-alanyl-D-alanine => Undecaprenyl-diphospho-N-acetylmuramoyl-(N-acetylglucosamine)-L-alanyl-D-glutamyl-meso-2,6-diaminopimeloyl-D-alanyl-D-alanine. Undecaprenyl-diphospho-N-acetylmuramoyl-L-alanyl-D-glutamyl-meso-2,6-diaminopimeloyl-D-alanyl-D-alanine + UDP-N-acetyl-alpha-D-glucosamine <=> Undecaprenyl-diphospho-N-acetylmuramoyl-(N-acetylglucosamine)-L-alanyl-D-glutamyl-meso-2,6-diaminopimeloyl-D-alanyl-D-alanine + UDP (R05032, EC 2.4.1.227). Catalysed by UDP-N-acetylglucosamine--N-acetylmuramyl-(pentapeptide) pyrophosphoryl-undecaprenol N-acetylglucosamine transferase: CGC63_13710.
  UDP-N-acetyl-3-(1-carboxyvinyl)-D-glucosamine => UDP-N-acetylmuramate. UDP-N-acetylmuramate + NADP+ <=> UDP-N-acetyl-3-(1-carboxyvinyl)-D-glucosamine + NADPH + H+ (R03192, EC 1.3.1.98). Catalysed by UDP-N-acetylmuramate dehydrogenase: CGC63_12870.
  D-Alanine <=> D-Alanyl-D-alanine. ATP + 2 D-Alanine <=> ADP + Orthophosphate + D-Alanyl-D-alanine (R01150, EC 6.3.2.4). Catalysed by D-alanine-D-alanine ligase: CGC63_01720.
  trans,trans-Farnesyl diphosphate => di-trans,poly-cis-Undecaprenyl diphosphate. trans,trans-Farnesyl diphosphate + 8 Isopentenyl diphosphate <=> di-trans,poly-cis-Undecaprenyl diphosphate + 8 Diphosphate (R06447, EC 2.5.1.31). Catalysed by undecaprenyl diphosphate synthase: CGC63_08615.
  di-trans,poly-cis-Undecaprenyl diphosphate => di-trans,poly-cis-Undecaprenyl phosphate. di-trans,poly-cis-Undecaprenyl diphosphate + H2O <=> di-trans,poly-cis-Undecaprenyl phosphate + Orthophosphate (R05627, EC 3.6.1.27). Catalysed by undecaprenyl-diphosphatase: CGC63_04230, CGC63_07470.

Other genes on the map:
  CGC63_03355: glycosyl transferase [K05366; EC 2.4.99.28, 3.4.16.4]
  CGC63_05340: cell division protein [K03588; EC 2.4.99.28]
  CGC63_06670: FtsW/RodA/SpoVE family cell cycle protein [K03588; EC 2.4.99.28]
  CGC63_10815: cell division protein [K03588; EC 2.4.99.28]
  CGC63_07205: rod shape-determining protein RodA [K05837; EC 2.4.99.28]
  CGC63_07220: peptidase [K05515; EC 3.4.16.4]
  CGC63_05320: cell division protein FtsI [K08384]
  (sporulation-specific: penicillin-binding protein)
  CGC63_05325: peptidoglycan glycosyltransferase [K08384]
  CGC63_06675: peptidoglycan glycosyltransferase [K05364]
  CGC63_04200: D-alanyl-D-alanine carboxypeptidase [K07258; EC 3.4.16.4]
  CGC63_06485: D-alanyl-D-alanine carboxypeptidase [K07258; EC 3.4.16.4]
  CGC63_06505: D-alanyl-D-alanine carboxypeptidase [K07258; EC 3.4.16.4]
  CGC63_07030: D-alanyl-D-alanine carboxypeptidase [K07258; EC 3.4.16.4]
  CGC63_07195: D-alanyl-D-alanine carboxypeptidase [K07258; EC 3.4.16.4]
  CGC63_07820: D-alanyl-D-alanine carboxypeptidase [K07258; EC 3.4.16.4]
  CGC63_14920: D-alanyl-D-alanine carboxypeptidase [K07258; EC 3.4.16.4]
  CGC63_00260: D-alanyl-D-alanine carboxypeptidase [K07260; EC 3.4.17.14]
  CGC63_02995: D-Ala-D-Ala carboxypeptidase VanY [K07260; EC 3.4.17.14]
  CGC63_14700: D-alanyl-D-alanine carboxypeptidase [K07260; EC 3.4.17.14]
